# Alzheimer disease - Molossus molossus (Pallas's mastiff bat)
KEGG pathway mmf05010
Organism: Molossus molossus (Pallas's mastiff bat) (Eukaryotes > Animals > Mammals > Chiroptera)
Genes are placed on KEGG's reference pathway by orthology. The organism may not use every step.
Class: Human Diseases > Neurodegenerative disease

Interactions and regulation (reference wiring, genes placed by orthology):
  Key: -> activation, -| inhibition, => induced expression, =| repressed expression, --- binding, -+- dissociation, ..> indirect effect, -/- lost interaction, ... state change.
  APP --- NAE1; APBB1
  APP -| GAPDH group (GAPDH, 118617167 [GAPDH], 118625320 [GAPDH], 118641316 [GAPDH])
  MAPT -| NDUFV1 group (NDUFV1, NDUFV2, NDUFV3, NDUFA1, NDUFA2, NDUFA3, COXFA4, COXFA4L2, NDUFA5, NDUFA6, NDUFA7, NDUFA8, NDUFA9, NDUFA10, NDUFAB1, NDUFA11, NDUFA12, NDUFA13, NDUFB1, NDUFB2, NDUFB3, NDUFB4, NDUFB5, NDUFB6, NDUFB7, NDUFB8, NDUFB9, NDUFB10, NDUFB11, NDUFS1, NDUFS2, NDUFS3, NDUFS4, NDUFS5, NDUFS6, NDUFS7, NDUFS8, NDUFC1, 118624749 [NDUFV3], 118636132 [NDUFA3], 118620175 [NDUFA4], 118622983 [NDUFA4], 118641507 [NDUFA4], 118617404 [NDUFA5], 118620352 [NDUFA5], 118628841 [NDUFA5], 118625530 [NDUFA11], 118635562 [NDUFB1], 118636589 [NDUFS5], 118628115 [NDUFC2])
  Manganese(2+) -| SDHA group (SDHA, SDHB, SDHC, SDHD)
  RTN3/RTN4 -| BACE1/BACE2
  Hg -| MME
  the complex of APOE + LPL -> LRP1
  Amyloid beta protein 40/Amyloid beta protein 42 -> PPID
  Amyloid beta protein 40/Amyloid beta protein 42 -| COX7A2L group (COX7A2L, 118618823 [COX4], 118639463 [COX4], 118616232 [COX5A], 118626867 [COX5B], 118627159 [COX5B], 118631187 [COX5B], 118640293 [COX6A], 118642653 [COX6A], 118620770 [COX6B], 118634769 [COX6B], 118638658 [COX6B], 118638808 [COX6B], 118617840 [COX6C], 118631656 [COX6C], 118621159 [COX7A], 118638661 [COX7A], 118640175 [COX7A], 118615384 [COX7B], 118618411 [COX7B], 118627002 [COX7B], 118635961 [COX7B], 118640230 [COX7B], 118615936 [COX7C], 118626491 [COX7C], 118642243 [COX7C], 118624707 [COX8], 118628022 [COX8]); HSD17B10
  PPID -> VDAC1 group (VDAC1, VDAC2, VDAC3, SLC25A31, SLC25A4, SLC25A5, SLC25A6, PPIF, 118627971 [VDAC1], 118615394 [VDAC3], 118635695 [VDAC3], 118620018 [SLC25A4S])
  118615920 [CYC]/118620489 [CYC]/118638529 [CYC] -> CASP9
  CASP9 -> CASP3
  APAF1 -> CASP9
  Amyloid beta protein 40/Amyloid beta protein 42 -> FAS/TNFRSF1A; CHRM1 group (CHRM1, CHRM3, CHRM5, GRM5); AGER; GRIN1 group (GRIN1, GRIN2A, GRIN2B, GRIN2C, GRIN2D); CACNA1C group (CACNA1C, CACNA1D, CACNA1F, CACNA1S); CHRNA7
  Amyloid beta protein 40/Amyloid beta protein 42 -> DKK1/DKK2 (indirect effect)
  CHRM1 group -> GNAQ
  GNAQ -> PLCB1 group (PLCB1, PLCB4, PLCB3, PLCB2)
  PLCB1 group -> D-myo-Inositol 1,4,5-trisphosphate
  D-myo-Inositol 1,4,5-trisphosphate -> ITPR1/ITPR2/ITPR3
  FAS/TNFRSF1A -> FADD
  FADD -> CASP8
  CASP8 -> BID; CASP3
  DKK1/DKK2 -| WNT1 group (WNT1, WNT2, WNT2B, WNT3A, WNT3, WNT4, WNT5B, WNT5A, WNT6, WNT7A, WNT7B, WNT8B, WNT8A, WNT9A, WNT9B, WNT10B, WNT10A, WNT11, WNT16)
  WNT1 group -> the complex of LRP6/LRP5 + FZD1 group (FZD1, FZD7, FZD2, FZD3, FZD4, FZD5, FZD8, FZD6, FZD10, FZD9)
  the complex of LRP6/LRP5 + FZD1 group -> DVL3/DVL2/DVL1
  DVL3/DVL2/DVL1 -| GSK3B
  GSK3B -> MAPT (phosphorylation)
  GSK3B -| CTNNB1 (phosphorylation)
  MAPT -| TUBA8 group (TUBA8, TUBA4A, TUBAL3, 118616912 [TUBA], 118623162 [TUBA], 118623659 [TUBA], 118640027 [TUBA], 118640348 [TUBA]); TUBB4A group (TUBB4A, TUBB1, TUBB6, TUBB, TUBB4B, TUBB3, 118626022 [TUBB], 118626389 [TUBB], 118629571 [TUBB])
  AGER -> NOX1/CYBB/NOX4; HRAS/KRAS/NRAS
  HRAS/KRAS/NRAS -> ARAF/BRAF/RAF1
  ARAF/BRAF/RAF1 -> MAP2K1/MAP2K2 (phosphorylation)
  MAP2K1/MAP2K2 -> MAPK1/MAPK3 (phosphorylation)
  NOX1/CYBB/NOX4 -> Superoxide
  Superoxide -> RELA/NFKB1
  RELA/NFKB1 => NOS2; PTGS2; TNF; IL6; IL1A/IL1B; CSF1
  Calcium cation -> PPP3CB group (PPP3CB, PPP3CA, PPP3CC, PPP3R1); NOS1; CAPN1/CAPN2; CALM1 group (CALM1, CALM2, CALM3, CALML4, CALML6, 118619605 [CALM], 118627560 [CALM], 118628169 [CALM], 118631897 [CALM], 118636313 [CALM], 118640095 [CALM])
  Calcium cation -> MAPK1/MAPK3 (indirect effect)
  MAPK1/MAPK3 -> CASP3
  CALM1 group -> PPP3CB group
  PPP3CB group -> BAD (dephosphorylation)
  PPP3CB group -> GSK3B
  GSK3B -> ARAF/BRAF/RAF1; MAP2K1/MAP2K2 (phosphorylation)
  NOS1 -> Nitric oxide
  CAPN1/CAPN2 -> CDK5R1
  PSEN1/PSEN2 -> RYR3; ITPR1/ITPR2/ITPR3
  PSEN1/PSEN2 -| EIF2AK3; ERN1
  PSEN1/PSEN2 -| ATF6 (indirect effect)
  EIF2AK3 -> EIF2S1
  EIF2S1 -> ATF4
  ATF4 => DDIT3
  ERN1 -> XBP1
  ERN1 --- TRAF2
  TRAF2 -> MAP3K5
  MAP3K5 -> MAP2K7 (phosphorylation)
  MAP2K7 -> MAPK9/MAPK8/MAPK10 (phosphorylation)
  ATF6 => XBP1; DDIT3
  Amyloid beta protein 40/Amyloid beta protein 42 -| the complex of PSMA6 group (PSMA6, PSMA2, PSMA4, PSMA7, PSMA8, PSMA5, PSMA1, PSMA3, PSMB6, PSMB7, PSMB3, PSMB2, PSMB5, PSMB1, PSMB4, 118619011 [PSMA5], 118637314 [PSMB3]) + PSMC2 group (PSMC2, PSMC1, PSMC4, PSMC6, PSMC3, PSMC5, PSMD2, PSMD1, PSMD3, PSMD9, PSMD12, PSMD11, PSMD6, PSMD7, PSMD13, PSMD4, PSMD14, PSMD8, ADRM1, SEM1)
  118628924 [CASP12] -> CASP3
  Zinc cation -> GSK3B
  Amyloid beta protein 40/Amyloid beta protein 42 -> MAP3K5
  Fe2+ -> CDK5
  CDK5 -> GSK3B
  CDK5 -> MAPT (phosphorylation)
  CDK5R1 -> MAPT (phosphorylation)
  CASP3 -> MAPT
  CASP7 -> MAPT
  PSEN1 -> GSK3B
  GSK3B -| KIF5A group (KIF5A, KIF5B, KIF5C, KLC1, KLC4, KLC2, KLC3, 118617327 [KLC]) (phosphorylation)
  [Protein]-N(epsilon)-(carboxymethyl)lysine/[Protein]-N(epsilon)-(carboxyethyl)lysine/[Protein]-pyrraline -> AGER
  AMBRA1 -> BECN1/BECN2 (phosphorylation)
  TNF -> TNFRSF1A
  INS -> INSR
  INSR -> IRS1/IRS2/IRS4 (phosphorylation)
  IRS1/IRS2/IRS4 -> PIK3CA group (PIK3CA, PIK3CD, PIK3CB, PIK3R2, PIK3R1, 118626685 [PIK3R1_2_3])
  PIK3CA group -> Phosphatidylinositol-3,4,5-trisphosphate
  Phosphatidylinositol-3,4,5-trisphosphate -> AKT1 group (AKT1, AKT2, AKT3, 118619617 [AKT])
  EIF2AK2 -| IRS1/IRS2/IRS4 (phosphorylation)
  MAPK9/MAPK8/MAPK10 -| IRS1/IRS2/IRS4 (phosphorylation)
  CHUK/IKBKB/IKBKG -| IRS1/IRS2/IRS4 (phosphorylation)
  MTOR -| the complex of ULK1/ULK2 + ATG13 + RB1CC1 + ATG101 (phosphorylation)
  the complex of BECN1/BECN2 + PIK3R4 + PIK3C3 + ATG14 + NRBF2 -> 1-Phosphatidyl-1D-myo-inositol 3-phosphate
  1-Phosphatidyl-1D-myo-inositol 3-phosphate -> WIPI2/WIPI1
  ATG2B/ATG2A/118637829 [ATG2] --- WIPI2/WIPI1

Genes:
  118617167: glyceraldehyde-3-phosphate dehydrogenase-like [K00134; EC 1.2.1.12]
  GAPDH (118623614): glyceraldehyde-3-phosphate dehydrogenase [K00134; EC 1.2.1.12]
  118625320: glyceraldehyde-3-phosphate dehydrogenase-like [K00134; EC 1.2.1.12]
  118641316: glyceraldehyde-3-phosphate dehydrogenase-like [K00134; EC 1.2.1.12]
  WNT2 (118620145): protein Wnt-2 [K00182]
  WNT2B (118636917): protein Wnt-2b [K00182]
  SDHA (118641768): succinate dehydrogenase [ubiquinone] flavoprotein subunit, mitochondrial isoform X1 [K00234; EC 1.3.5.1]
  SDHB (118626881): succinate dehydrogenase [ubiquinone] iron-sulfur subunit, mitochondrial [K00235; EC 1.3.5.1]
  SDHC (118637582): succinate dehydrogenase cytochrome b560 subunit, mitochondrial isoform X1 [K00236]
  SDHD (118627931): succinate dehydrogenase [ubiquinone] cytochrome b small subunit, mitochondrial isoform X1 [K00237]
  WNT3A (118616112): protein Wnt-3a [K00312]
  WNT3 (118634682): proto-oncogene Wnt-3 [K00312]
  WNT4 (118626972): protein Wnt-4 [K00408]
  118638700: cytochrome b-c1 complex subunit Rieske [K00411; EC 7.1.1.8]
  118643333: cytochrome c1 [K00413]
  118633355: cytochrome b-c1 complex subunit 1 [K00414]
  118642275: cytochrome b-c1 complex subunit 2 [K00415]
  118626099: cytochrome b-c1 complex subunit 6 [K00416]
  118618164: cytochrome b-c1 complex subunit 7-like [K00417]
  118631617: cytochrome b-c1 complex subunit 7 [K00417]
  118615608: cytochrome b-c1 complex subunit 8 [K00418]
  118639942: cytochrome b-c1 complex subunit 9 [K00419]
  118615755: cytochrome b-c1 complex subunit 10 [K00420]
  WNT5B (118624082): protein Wnt-5b [K00444]
  WNT5A (118633580): protein Wnt-5a isoform X1 [K00444]
  WNT6 (118625699): protein Wnt-6 [K00445]
  WNT7A (118617714): protein Wnt-7a [K00572]
  WNT7B (118641133): protein Wnt-7b isoform X1 [K00572]
  WNT8B (118632516): protein Wnt-8b [K00714]
  WNT8A (118643565): protein Wnt-8a [K00714]
  PIK3C3 (118618488): phosphatidylinositol 3-kinase catalytic subunit type 3 [K00914; EC 2.7.1.137]
  PIK3CA (118617106): phosphatidylinositol 4,5-bisphosphate 3-kinase catalytic subunit alpha isoform isoform X1 [K00922; EC 2.7.1.153]
  PIK3CD (118626944): phosphatidylinositol 4,5-bisphosphate 3-kinase catalytic subunit delta isoform isoform X1 [K00922; EC 2.7.1.153]
  PIK3CB (118632927): phosphatidylinositol 4,5-bisphosphate 3-kinase catalytic subunit beta isoform isoform X1 [K00922; EC 2.7.1.153]
  LPL (118616087): lipoprotein lipase [K01059; EC 3.1.1.34]
  WNT9A (118616322): protein Wnt-9a [K01064]
  WNT9B (118634738): protein Wnt-9b [K01064]
  WNT10B (118624238): protein Wnt-10b [K01357]
  WNT10A (118625452): protein Wnt-10a [K01357]
  CAPN1 (118627889): calpain-1 catalytic subunit [K01367; EC 3.4.22.52]
  WNT11 (118627787): protein Wnt-11 [K01384]
  MME (118617160): neprilysin [K01389; EC 3.4.24.11]
  IDE (118632197): insulin-degrading enzyme isoform X1 [K01408; EC 3.4.24.56]
  WNT16 (118620176): protein Wnt-16 [K01558]
  APAF1 (118623170): apoptotic protease-activating factor 1 isoform X1 [K02084]
  APC2 (118616287): adenomatous polyposis coli protein 2 isoform X1 [K02085]
  APC (118641379): adenomatous polyposis coli protein isoform X1 [K02085]
  CDK5 (118619839): cyclin-dependent-like kinase 5 [K02090; EC 2.7.11.22]
  CTNNB1 (118632900): catenin beta-1 [K02105]
  ATP5PB (118637863): ATP synthase F(0) complex subunit B1, mitochondrial [K02127]
  118620224: ATP synthase F(0) complex subunit C1 [K02128]
  ATP5MC2 (118623869): ATP synthase F(0) complex subunit C2, mitochondrial isoform X1 [K02128]
  ATP5MC3 (118625818): ATP synthase F(0) complex subunit C3, mitochondrial [K02128]
  ATP5MC1 (118634232): ATP synthase F(0) complex subunit C1, mitochondrial [K02128]
  ATP5PF (118617089): ATP synthase-coupling factor 6, mitochondrial [K02131]
  118620305: ATP synthase-coupling factor 6 [K02131]
  118626752: ATP synthase-coupling factor 6 [K02131]
  118616339: ATP synthase subunit alpha [K02132]
  ATP5F1A (118618785): ATP synthase subunit alpha, mitochondrial [K02132]
  118639201: LOW QUALITY PROTEIN: ATP synthase subunit alpha [K02132]
  ATP5F1B (118624196): ATP synthase subunit beta, mitochondrial [K02133; EC 7.1.2.2]
  ATP5F1D (118615754): ATP synthase subunit delta, mitochondrial [K02134]
  ATP5F1E (118618728): ATP synthase subunit epsilon, mitochondrial [K02135]
  ATP5F1C (118638769): ATP synthase subunit gamma, mitochondrial isoform X1 [K02136]
  ATP5PO (118617273): ATP synthase subunit O, mitochondrial [K02137]
  118622754: ATP synthase subunit d [K02138]
  118631376: ATP synthase subunit d [K02138]
  ATP5PD (118634324): ATP synthase subunit d, mitochondrial [K02138]
  118643520: ATP synthase subunit d [K02138]
  118643635: ATP synthase subunit d [K02138]
  AXIN1 (118641544): axin-1 isoform X1 [K02157]
  BAD (118627989): bcl2-associated agonist of cell death [K02158]
  DKK1 (118632488): dickkopf-related protein 1 [K02165]
  DKK2 (118634698): dickkopf-related protein 2 [K02165]
  CALM1 (118617946): calmodulin-1 [K02183]
  118619605: calmodulin-1 [K02183]
  118627560: calmodulin-like [K02183]
  118628169: calmodulin-1-like [K02183]
  CALM2 (118630484): calmodulin-2 [K02183]
  118631897: calmodulin-like protein 3 [K02183]
  118636313: calmodulin-1-like [K02183]
  CALM3 (118638252): calmodulin-3 [K02183]
  118640095: calmodulin-like [K02183]
  CALML4 (118640172): LOW QUALITY PROTEIN: calmodulin-like protein 4 [K02183]
  CALML6 (118643424): calmodulin-like protein 6 [K02183]
  CASP3 (118622705): caspase-3 isoform X1 [K02187; EC 3.4.22.56]
  FZD2 (118634409): frizzled-2 [K02235]
  118618823: cytochrome c oxidase subunit 4 isoform 2 [K02263]
  118639463: cytochrome c oxidase subunit 4 isoform 1 [K02263]
  118616232: cytochrome c oxidase subunit 5A [K02264]
  118626867: cytochrome c oxidase subunit 5B [K02265]
  118627159: cytochrome c oxidase subunit 5B [K02265]
  118631187: cytochrome c oxidase subunit 5B [K02265]
  118640293: cytochrome c oxidase subunit 6A1 [K02266]
  118642653: cytochrome c oxidase subunit 6A2 [K02266]
  118620770: cytochrome c oxidase subunit 6B1-like [K02267]
  118634769: cytochrome c oxidase subunit 6B1-like [K02267]
  118638658: cytochrome c oxidase subunit 6B1 [K02267]
  118638808: cytochrome c oxidase subunit 6B2 [K02267]
  118617840: cytochrome c oxidase subunit 6C-like [K02268]
  118631656: cytochrome c oxidase subunit 6C [K02268]
  118621159: cytochrome c oxidase subunit 7A2 [K02270]
  COX7A2L (118630759): cytochrome c oxidase subunit 7A-related protein [K02270]
  118638661: cytochrome c oxidase subunit 7A1 [K02270]
  118640175: cytochrome c oxidase subunit 7A2 [K02270]
  118615384: cytochrome c oxidase subunit 7B [K02271]
  118618411: cytochrome c oxidase subunit 7B2 [K02271]
  118627002: cytochrome c oxidase subunit 7B [K02271]
  118635961: cytochrome c oxidase subunit 7B [K02271]
  118640230: cytochrome c oxidase subunit 7B [K02271]
  118615936: cytochrome c oxidase subunit 7C [K02272]
  118626491: cytochrome c oxidase subunit 7C [K02272]
  118642243: cytochrome c oxidase subunit 7C [K02272]
  118624707: cytochrome c oxidase subunit 8A [K02273]
  118628022: cytochrome c oxidase subunit 8A [K02273]
  FZD3 (118615606): frizzled-3 [K02329]
  DVL3 (118617604): segment polarity protein dishevelled homolog DVL-3 isoform X1 [K02353]
  DVL2 (118634222): segment polarity protein dishevelled homolog DVL-2 isoform X1 [K02353]
  DVL1 (118643400): segment polarity protein dishevelled homolog DVL-1 isoform X1 [K02353]
  FZD4 (118628199): frizzled-4 [K02354]
  FADD (118628258): FAS-associated death domain protein [K02373]
  FZD5 (118625653): frizzled-5 [K02375]
  FZD8 (118635933): frizzled-8 [K02375]
  FZD6 (118631778): frizzled-6 [K02376]
  FZD1 (118619950): frizzled-1 [K02432]
  FZD7 (118625867): frizzled-7 [K02432]
  NFKB1 (118624789): nuclear factor NF-kappa-B p105 subunit isoform X1 [K02580]
  PIK3R2 (118616460): phosphatidylinositol 3-kinase regulatory subunit beta [K02649]
  118626685: phosphatidylinositol 3-kinase regulatory subunit gamma isoform X1 [K02649]
  PIK3R1 (118642883): phosphatidylinositol 3-kinase regulatory subunit alpha isoform X1 [K02649]
  PSMA1 (118627899): proteasome subunit alpha type-1 [K02725; EC 3.4.25.1]
  PSMA2 (118619827): proteasome subunit alpha type-2 [K02726; EC 3.4.25.1]
  PSMA3 (118625478): proteasome subunit alpha type-3 [K02727; EC 3.4.25.1]
  PSMA4 (118640996): proteasome subunit alpha type-4 [K02728; EC 3.4.25.1]
  118619011: proteasome subunit alpha type-5-like [K02729; EC 3.4.25.1]
  PSMA5 (118637325): proteasome subunit alpha type-5 [K02729; EC 3.4.25.1]
  PSMA6 (118636710): proteasome subunit alpha type-6 isoform X1 [K02730; EC 3.4.25.1]
  PSMA7 (118618312): proteasome subunit alpha type-7 [K02731; EC 3.4.25.1]
  PSMA8 (118618670): proteasome subunit alpha-type 8 [K02731; EC 3.4.25.1]
  PSMB1 (118621835): proteasome subunit beta type-1 [K02732; EC 3.4.25.1]
  PSMB2 (118626021): proteasome subunit beta type-2 isoform X1 [K02734; EC 3.4.25.1]
  PSMB3 (118634210): proteasome subunit beta type-3 [K02735; EC 3.4.25.1]
  118637314: proteasome subunit beta type-3-like [K02735; EC 3.4.25.1]
  PSMB4 (118636959): proteasome subunit beta type-4 [K02736; EC 3.4.25.1]
  PSMB5 (118617880): proteasome subunit beta type-5 [K02737; EC 3.4.25.1]
  PSMB6 (118634297): proteasome subunit beta type-6 [K02738; EC 3.4.25.1]
  PSMB7 (118629896): proteasome subunit beta type-7 [K02739; EC 3.4.25.1]
  HRAS (118643162): GTPase HRas isoform X1 [K02833]
  FZD10 (118640089): frizzled-10 [K02842]
  FZD9 (118641870): frizzled-9 [K02842]
  PSMD2 (118617179): 26S proteasome non-ATPase regulatory subunit 2 [K03028]
  PSMD4 (118636955): 26S proteasome non-ATPase regulatory subunit 4 isoform X1 [K03029]
  PSMD14 (118625668): 26S proteasome non-ATPase regulatory subunit 14 isoform X1 [K03030]
  PSMD8 (118638522): 26S proteasome non-ATPase regulatory subunit 8 [K03031]
  PSMD1 (118625194): 26S proteasome non-ATPase regulatory subunit 1 isoform X1 [K03032]
  PSMD3 (118634718): 26S proteasome non-ATPase regulatory subunit 3 [K03033]
  PSMD12 (118634946): 26S proteasome non-ATPase regulatory subunit 12 [K03035]
  PSMD11 (118634574): 26S proteasome non-ATPase regulatory subunit 11 [K03036]
  PSMD6 (118633114): 26S proteasome non-ATPase regulatory subunit 6 [K03037]
  PSMD7 (118639413): 26S proteasome non-ATPase regulatory subunit 7 [K03038]
  PSMD13 (118643121): 26S proteasome non-ATPase regulatory subunit 13 [K03039]
  PSMC2 (118619587): 26S proteasome regulatory subunit 7 isoform X1 [K03061]
  PSMC1 (118636800): 26S proteasome regulatory subunit 4 [K03062]
  PSMC4 (118638481): 26S proteasome regulatory subunit 6B [K03063]
  PSMC6 (118641521): 26S proteasome regulatory subunit 10B isoform X1 [K03064]
  PSMC3 (118628106): 26S proteasome regulatory subunit 6A [K03065]
  PSMC5 (118633737): 26S proteasome regulatory subunit 8 isoform X1 [K03066]
  LRP6 (118624174): low-density lipoprotein receptor-related protein 6 [K03068]
  LRP5 (118628384): low-density lipoprotein receptor-related protein 5 [K03068]
  FRAT1 (118632337): proto-oncogene FRAT1 [K03069]
  GSK3B (118617870): glycogen synthase kinase-3 beta isoform X1 [K03083; EC 2.7.11.26]
  FRAT2 (118632277): GSK-3-binding protein FRAT2 [K03096]
  CSNK2A1 (118619034): casein kinase II subunit alpha isoform X1 [K03097; EC 2.7.11.1]
  118624312: LOW QUALITY PROTEIN: casein kinase II subunit alpha-like [K03097; EC 2.7.11.1]
  CSNK2A2 (118638755): casein kinase II subunit alpha' isoform X1 [K03097; EC 2.7.11.1]
  CSNK2B (118621680): casein kinase II subunit beta [K03115]
  TNF (118621647): tumor necrosis factor [K03156]
  TNFRSF1A (118623904): tumor necrosis factor receptor superfamily member 1A [K03158]
  TRAF2 (118629846): TNF receptor-associated factor 2 isoform X1 [K03173; EC 2.3.2.27]
  WNT1 (118624573): proto-oncogene Wnt-1 [K03209]
  EIF2S1 (118619537): eukaryotic translation initiation factor 2 subunit 1 [K03237]
  CAPN2 (118640556): calpain-2 catalytic subunit [K03853; EC 3.4.22.53]
  NDUFS1 (118625186): NADH-ubiquinone oxidoreductase 75 kDa subunit, mitochondrial isoform X1 [K03934; EC 7.1.1.2]
  NDUFS2 (118637356): NADH dehydrogenase [ubiquinone] iron-sulfur protein 2, mitochondrial [K03935; EC 7.1.1.2]
  NDUFS3 (118627637): NADH dehydrogenase [ubiquinone] iron-sulfur protein 3, mitochondrial [K03936; EC 7.1.1.2]
  NDUFS4 (118642847): NADH dehydrogenase [ubiquinone] iron-sulfur protein 4, mitochondrial [K03937]
  NDUFS5 (118627153): NADH dehydrogenase [ubiquinone] iron-sulfur protein 5 [K03938]
  118636589: NADH dehydrogenase [ubiquinone] iron-sulfur protein 5-like [K03938]
  NDUFS6 (118642440): NADH dehydrogenase [ubiquinone] iron-sulfur protein 6, mitochondrial [K03939]
  NDUFS7 (118616172): NADH dehydrogenase [ubiquinone] iron-sulfur protein 7, mitochondrial isoform X1 [K03940; EC 7.1.1.2]
  NDUFS8 (118628795): NADH dehydrogenase [ubiquinone] iron-sulfur protein 8, mitochondrial [K03941; EC 7.1.1.2]
  NDUFV1 (118628491): NADH dehydrogenase [ubiquinone] flavoprotein 1, mitochondrial [K03942; EC 7.1.1.2]
  NDUFV2 (118618922): NADH dehydrogenase [ubiquinone] flavoprotein 2, mitochondrial isoform X1 [K03943; EC 7.1.1.2]
  NDUFV3 (118617761): NADH dehydrogenase [ubiquinone] flavoprotein 3, mitochondrial isoform X1 [K03944]
  118624749: NADH dehydrogenase [ubiquinone] flavoprotein 3 [K03944]
  NDUFA1 (118636240): NADH dehydrogenase [ubiquinone] 1 alpha subcomplex subunit 1 [K03945]
  NDUFA2 (118615822): NADH dehydrogenase [ubiquinone] 1 alpha subcomplex subunit 2 [K03946]
  118636132: LOW QUALITY PROTEIN: NADH dehydrogenase [ubiquinone] 1 alpha subcomplex subunit 3-like [K03947]
  NDUFA3 (118639270): NADH dehydrogenase [ubiquinone] 1 alpha subcomplex subunit 3 [K03947]
  118620175: cytochrome c oxidase subunit NDUFA4-like [K03948]
  COXFA4 (118620432): cytochrome c oxidase subunit NDUFA4 [K03948]
  118622983: cytochrome c oxidase subunit NDUFA4-like [K03948]
  COXFA4L2 (118624392): NADH dehydrogenase [ubiquinone] 1 alpha subcomplex subunit 4-like 2 [K03948]
  118641507: cytochrome c oxidase subunit NDUFA4-like [K03948]
  118617404: NADH dehydrogenase [ubiquinone] 1 alpha subcomplex subunit 5-like [K03949]
  NDUFA5 (118619959): NADH dehydrogenase [ubiquinone] 1 alpha subcomplex subunit 5 isoform X1 [K03949]
  118620352: NADH dehydrogenase [ubiquinone] 1 alpha subcomplex subunit 5-like isoform X1 [K03949]
  118628841: NADH dehydrogenase [ubiquinone] 1 alpha subcomplex subunit 5-like isoform X1 [K03949]
  NDUFA6 (118624219): NADH dehydrogenase [ubiquinone] 1 alpha subcomplex subunit 6 [K03950]
  NDUFA7 (118643615): NADH dehydrogenase [ubiquinone] 1 alpha subcomplex subunit 7 [K03951]
  NDUFA8 (118629630): NADH dehydrogenase [ubiquinone] 1 alpha subcomplex subunit 8 [K03952]
  NDUFA9 (118623664): NADH dehydrogenase [ubiquinone] 1 alpha subcomplex subunit 9, mitochondrial [K03953]
  NDUFA10 (118625722): NADH dehydrogenase [ubiquinone] 1 alpha subcomplex subunit 10, mitochondrial isoform X1 [K03954]
  NDUFAB1 (118641728): acyl carrier protein, mitochondrial [K03955]
  NDUFA11 (118615826): NADH dehydrogenase [ubiquinone] 1 alpha subcomplex subunit 11 [K03956]
  118625530: NADH dehydrogenase [ubiquinone] 1 alpha subcomplex subunit 11-like [K03956]
  118635562: NADH dehydrogenase [ubiquinone] 1 beta subcomplex subunit 1-like [K03957]
  NDUFB1 (118639258): NADH dehydrogenase [ubiquinone] 1 beta subcomplex subunit 1 [K03957]
  NDUFB2 (118620023): NADH dehydrogenase [ubiquinone] 1 beta subcomplex subunit 2, mitochondrial [K03958]
  NDUFB3 (118625554): NADH dehydrogenase [ubiquinone] 1 beta subcomplex subunit 3 [K03959]
  NDUFB4 (118617418): NADH dehydrogenase [ubiquinone] 1 beta subcomplex subunit 4 [K03960]
  NDUFB5 (118617206): NADH dehydrogenase [ubiquinone] 1 beta subcomplex subunit 5, mitochondrial isoform X1 [K03961]
  NDUFB6 (118629707): NADH dehydrogenase [ubiquinone] 1 beta subcomplex subunit 6 [K03962]
  NDUFB7 (118615911): NADH dehydrogenase [ubiquinone] 1 beta subcomplex subunit 7 [K03963]
  NDUFB8 (118632679): NADH dehydrogenase [ubiquinone] 1 beta subcomplex subunit 8, mitochondrial [K03964]
  NDUFB9 (118631404): NADH dehydrogenase [ubiquinone] 1 beta subcomplex subunit 9 [K03965]
  NDUFB10 (118642383): NADH dehydrogenase [ubiquinone] 1 beta subcomplex subunit 10 [K03966]
  NDUFC1 (118616082): NADH dehydrogenase [ubiquinone] 1 subunit C1, mitochondrial [K03967]
  118628115: NADH dehydrogenase [ubiquinone] 1 subunit C2 isoform X1 [K03968]
  CHRM1 (118628294): muscarinic acetylcholine receptor M1 [K04129]
  CHRM3 (118640583): muscarinic acetylcholine receptor M3 [K04131]
  CHRM5 (118641158): muscarinic acetylcholine receptor M5 [K04133]
  PPP3CB (118632179): serine/threonine-protein phosphatase 2B catalytic subunit beta isoform isoform X1 [K04348; EC 3.1.3.16]
  PPP3CA (118634685): serine/threonine-protein phosphatase 2B catalytic subunit alpha isoform isoform X1 [K04348; EC 3.1.3.16]
  PPP3CC (118643595): serine/threonine-protein phosphatase 2B catalytic subunit gamma isoform isoform X1 [K04348; EC 3.1.3.16]
  BRAF (118619570): serine/threonine-protein kinase B-raf isoform X1 [K04365; EC 2.7.11.1]
  RAF1 (118633343): RAF proto-oncogene serine/threonine-protein kinase isoform X1 [K04366; EC 2.7.11.1]
  MAP2K1 (118628434): dual specificity mitogen-activated protein kinase kinase 1 [K04368; EC 2.7.12.2]
  MAP2K2 (118615385): dual specificity mitogen-activated protein kinase kinase 2 [K04369; EC 2.7.12.2]
  MAPK1 (118640210): mitogen-activated protein kinase 1 [K04371; EC 2.7.11.24]
  MAPK3 (118642307): mitogen-activated protein kinase 3 isoform X1 [K04371; EC 2.7.11.24]
  ATF4 (118623538): cyclic AMP-dependent transcription factor ATF-4 [K04374]
  MAPT (118634096): microtubule-associated protein tau isoform X1 [K04380]
  IL1A (118630999): interleukin-1 alpha [K04383]
  AXIN2 (118634920): axin-2 [K04385]
  FAS (118632575): tumor necrosis factor receptor superfamily member 6 [K04390]
  CASP7 (118632454): caspase-7 isoform X1 [K04397; EC 3.4.22.60]
  CASP8 (118625346): caspase-8 [K04398; EC 3.4.22.61]
  CASP9 (118626427): caspase-9 isoform X1 [K04399; EC 3.4.22.62]
  MAP3K5 (118620900): mitogen-activated protein kinase kinase kinase 5 isoform X1 [K04426; EC 2.7.11.25]
  MAP2K7 (118615560): dual specificity mitogen-activated protein kinase kinase 7 isoform X1 [K04431; EC 2.7.12.2]
  MAPK9 (118615122): mitogen-activated protein kinase 9 isoform X1 [K04440; EC 2.7.11.24]
  MAPK8 (118632456): mitogen-activated protein kinase 8 isoform X1 [K04440; EC 2.7.11.24]
  MAPK10 (118642157): mitogen-activated protein kinase 10 isoform X1 [K04440; EC 2.7.11.24]
  DDIT3 (118623918): DNA damage-inducible transcript 3 protein [K04452]
  118619617: LOW QUALITY PROTEIN: RAC-alpha serine/threonine-protein kinase-like [K04456; EC 2.7.11.1]
  AKT1 (118630299): RAC-alpha serine/threonine-protein kinase [K04456; EC 2.7.11.1]
  AKT2 (118638405): RAC-beta serine/threonine-protein kinase isoform X1 [K04456; EC 2.7.11.1]
  AKT3 (118640620): RAC-gamma serine/threonine-protein kinase isoform X1 [K04456; EC 2.7.11.1]
  CHUK (118632312): inhibitor of nuclear factor kappa-B kinase subunit alpha isoform X1 [K04467; EC 2.7.11.10]
  PSEN1 (118627610): presenilin-1 isoform X1 [K04505; EC 3.4.23.-]
  IL1B (118630740): interleukin-1 beta [K04519]
  APP (118616898): amyloid beta A4 protein [K04520]
  BACE1 (118627587): beta-secretase 1 [K04521; EC 3.4.23.46]
  PSEN2 (118640601): presenilin-2 isoform X1 [K04522; EC 3.4.23.-]
  APOE (118639106): apolipoprotein E [K04524]
  INS (118628933): insulin [K04526]
  INSR (118615134): insulin receptor [K04527; EC 2.7.10.1]
  SNCA (118625594): alpha-synuclein isoform X1 [K04528]
  APBB1 (118616772): amyloid-beta A4 precursor protein-binding family B member 1 isoform X1 [K04529]
  NAE1 (118638480): NEDD8-activating enzyme E1 regulatory subunit [K04532]
  LRP1 (118623189): prolow-density lipoprotein receptor-related protein 1 [K04550]
  GRM5 (118628445): metabotropic glutamate receptor 5 isoform X1 [K04604]
  GNAQ (118629502): guanine nucleotide-binding protein G(q) subunit alpha isoform X1 [K04634]
  BID (118624690): BH3-interacting domain death agonist isoform X1 [K04726]
  RELA (118628367): transcription factor p65 [K04735]
  118628924: caspase-12-like isoform X1 [K04741; EC 3.4.22.-]
  CHRNA7 (118640838): neuronal acetylcholine receptor subunit alpha-7 isoform X1 [K04809]
  CACNA1C (118624255): voltage-dependent L-type calcium channel subunit alpha-1C isoform X1 [K04850]
  CACNA1D (118632910): voltage-dependent L-type calcium channel subunit alpha-1D [K04851]
  CACNA1F (118635608): LOW QUALITY PROTEIN: voltage-dependent L-type calcium channel subunit alpha-1F [K04853]
  CACNA1S (118640543): voltage-dependent L-type calcium channel subunit alpha-1S [K04857]
  ITPR1 (118632878): inositol 1,4,5-trisphosphate receptor type 1 isoform X1 [K04958]
  ITPR2 (118623451): inositol 1,4,5-trisphosphate receptor type 2 isoform X1 [K04959]
  ITPR3 (118621173): inositol 1,4,5-trisphosphate receptor type 3 [K04960]
  RYR3 (118620123): ryanodine receptor 3 [K04963]
  GRIN1 (118629438): glutamate receptor ionotropic, NMDA 1 isoform X1 [K05208]
  GRIN2A (118641796): glutamate receptor ionotropic, NMDA 2A isoform X1 [K05209]
  GRIN2B (118623871): glutamate receptor ionotropic, NMDA 2B [K05210]
  GRIN2C (118634176): glutamate receptor ionotropic, NMDA 2C [K05211]
  GRIN2D (118639222): glutamate receptor ionotropic, NMDA 2D [K05212]
  IL6 (118620458): interleukin-6 isoform X1 [K05405]
  CSF1 (118637506): macrophage colony-stimulating factor 1 isoform X1 [K05453]
  ATP2A3 (118633780): sarcoplasmic/endoplasmic reticulum calcium ATPase 3 isoform X1 [K05853; EC 7.2.2.10]
  ATP2A2 (118640019): sarcoplasmic/endoplasmic reticulum calcium ATPase 2 isoform X1 [K05853; EC 7.2.2.10]
  ATP2A1 (118642281): sarcoplasmic/endoplasmic reticulum calcium ATPase 1 [K05853; EC 7.2.2.10]
  PLCB1 (118618293): 1-phosphatidylinositol 4,5-bisphosphate phosphodiesterase beta-1 [K05858; EC 3.1.4.11]
  PLCB4 (118618784): 1-phosphatidylinositol 4,5-bisphosphate phosphodiesterase beta-4 [K05858; EC 3.1.4.11]
  PLCB3 (118628278): 1-phosphatidylinositol 4,5-bisphosphate phosphodiesterase beta-3 [K05858; EC 3.1.4.11]
  PLCB2 (118632151): 1-phosphatidylinositol 4,5-bisphosphate phosphodiesterase beta-2 [K05858; EC 3.1.4.11]
  VDAC1 (118615375): voltage-dependent anion-selective channel protein 1 [K05862]
  118627971: voltage-dependent anion-selective channel protein 1-like [K05862]
  SLC25A31 (118616075): ADP/ATP translocase 4 [K05863]
  118620018: ADP/ATP translocase 3-like [K05863]
  SLC25A4 (118622563): ADP/ATP translocase 1 [K05863]
  SLC25A5 (118635791): ADP/ATP translocase 2 [K05863]
  SLC25A6 (118636454): ADP/ATP translocase 3 [K05863]
  PPID (118615361): peptidyl-prolyl cis-trans isomerase D [K05864; EC 5.2.1.8]
  ADAM17 (118630463): disintegrin and metalloproteinase domain-containing protein 17 isoform X1 [K06059; EC 3.4.24.86]
  118621416: gamma-secretase subunit PEN-2-like [K06170]
  PSENEN (118638655): gamma-secretase subunit PEN-2 [K06170]
  NCSTN (118636903): nicastrin isoform X1 [K06171]
  APH1B (118629482): gamma-secretase subunit APH-1B [K06172]
  118633455: gamma-secretase subunit APH-1A [K06172]
  APH1A (118637245): gamma-secretase subunit APH-1A isoform X1 [K06172]
  PPP3R1 (118630745): calcineurin subunit B type 1 isoform X1 [K06268]
  ADRM1 (118618247): proteasomal ubiquitin receptor ADRM1 [K06691]
  PSMD9 (118639810): 26S proteasome non-ATPase regulatory subunit 9 [K06693]
  ADAM10 (118636203): disintegrin and metalloproteinase domain-containing protein 10 isoform X1 [K06704; EC 3.4.24.81]
  IRS2 (118622304): insulin receptor substrate 2 [K07187]
  MTOR (118627075): serine/threonine-protein kinase mTOR isoform X1 [K07203; EC 2.7.11.1]
  IKBKB (118622317): inhibitor of nuclear factor kappa-B kinase subunit beta isoform X1 [K07209; EC 2.7.11.10]
  IKBKG (118635619): NF-kappa-B essential modulator isoform X1 [K07210]
  118616912: LOW QUALITY PROTEIN: tubulin alpha chain-like [K07374]
  118623162: tubulin alpha-1C chain [K07374]
  TUBA8 (118623544): tubulin alpha-8 chain [K07374]
  118623659: tubulin alpha-1B chain isoform X1 [K07374]
  TUBA4A (118625290): tubulin alpha-4A chain [K07374]
  TUBAL3 (118632190): tubulin alpha chain-like 3 [K07374]
  118640027: tubulin alpha-3 chain [K07374]
  118640348: tubulin alpha-3 chain-like [K07374]
  TUBB4A (118615549): tubulin beta-4A chain [K07375]
  TUBB1 (118618286): tubulin beta-1 chain [K07375]
  TUBB6 (118618851): tubulin beta-6 chain [K07375]
  TUBB (118621003): tubulin beta chain [K07375]
  118626022: tubulin beta-2B chain [K07375]
  118626389: tubulin beta-2B chain-like [K07375]
  TUBB4B (118629269): tubulin beta-4B chain [K07375]
  118629571: tubulin beta-2A chain-like [K07375]
  TUBB3 (118639090): tubulin beta-3 chain [K07375]
  BACE2 (118617504): beta-secretase 2 [K07747; EC 3.4.23.45]
  KRAS (118624619): GTPase KRas isoform X1 [K07827]
  NRAS (118637822): GTPase NRas [K07828]
  NOX1 (118635887): NADPH oxidase 1 isoform X1 [K08008]
  ULK2 (118641236): serine/threonine-protein kinase ULK2 isoform X1 [K08269; EC 2.7.11.1]
  ATG13 (118627558): autophagy-related protein 13 isoform X1 [K08331]
  PIK3R4 (118633009): phosphoinositide 3-kinase regulatory subunit 4 isoform X1 [K08333; EC 2.7.11.1]
  BECN1 (118634172): beclin-1 [K08334]
  BECN2 (118640494): beclin-2 [K08334]
  HSD17B10 (118635833): 3-hydroxyacyl-CoA dehydrogenase type-2 isoform X1 [K08683; EC 1.1.1.35, 1.1.1.178]
  118615920: cytochrome c-like [K08738]
  118620489: cytochrome c [K08738]
  118638529: cytochrome c-like [K08738]
  ARAF (118635666): serine/threonine-protein kinase A-Raf isoform X1 [K08845; EC 2.7.11.1]
  ERN1 (118633993): serine/threonine-protein kinase/endoribonuclease IRE1 isoform X1 [K08852; EC 2.7.11.1, 3.1.26.-]
  EIF2AK3 (118626254): eukaryotic translation initiation factor 2-alpha kinase 3 isoform X1 [K08860; EC 2.7.11.1]
  CSNK1A1 (118616318): casein kinase I isoform X1 [K08957; EC 2.7.11.1]
  118628649: LOW QUALITY PROTEIN: casein kinase I-like [K08957; EC 2.7.11.1]
  118635311: LOW QUALITY PROTEIN: casein kinase I-like [K08957; EC 2.7.11.1]
  118623459: casein kinase I isoform X1 [K08960; EC 2.7.11.1]
  XBP1 (118640291): LOW QUALITY PROTEIN: X-box-binding protein 1 [K09027]
  ATF6 (118637539): cyclic AMP-dependent transcription factor ATF-6 alpha isoform X1 [K09054]
  PPIF (118632332): peptidyl-prolyl cis-trans isomerase F, mitochondrial [K09565; EC 5.2.1.8]
  KIF5A (118624249): kinesin heavy chain [K10396; EC 5.6.1.3]
  KIF5B (118624582): kinesin-1 heavy chain isoform X1 [K10396; EC 5.6.1.3]
  KIF5C (118625741): kinesin heavy chain [K10396; EC 5.6.1.3]
  118617327: LOW QUALITY PROTEIN: kinesin light chain 1-like [K10407]
  KLC1 (118619939): kinesin light chain 1 isoform X1 [K10407]
  KLC4 (118620904): kinesin light chain 4 isoform X1 [K10407]
  KLC2 (118627620): kinesin light chain 2 isoform X1 [K10407]
  KLC3 (118638964): kinesin light chain 3 isoform X1 [K10407]
  SEM1 (118619200): 26S proteasome complex subunit SEM1 [K10881]
  NDUFB11 (118635751): NADH dehydrogenase [ubiquinone] 1 beta subcomplex subunit 11, mitochondrial [K11351]
  NDUFA12 (118623430): NADH dehydrogenase [ubiquinone] 1 alpha subcomplex subunit 12 [K11352]
  NDUFA13 (118616212): NADH dehydrogenase [ubiquinone] 1 alpha subcomplex subunit 13 [K11353]
  CDK5R1 (118635026): cyclin-dependent kinase 5 activator 1 [K11716]
  PTGS2 (118637857): prostaglandin G/H synthase 2 [K11987; EC 1.14.99.1]
  NOS1 (118639832): nitric oxide synthase, brain isoform X1 [K13240; EC 1.14.13.39]
  NOS2 (118634857): nitric oxide synthase, inducible [K13241; EC 1.14.13.39]
  SLC39A3 (118616233): solute carrier family 39 (zinc transporter), member 1/2/3 [K14709]
  SLC39A2 (118617081): solute carrier family 39 (zinc transporter), member 1/2/3 [K14709]
  118617084: solute carrier family 39 (zinc transporter), member 1/2/3 [K14709]
  118617116: solute carrier family 39 (zinc transporter), member 1/2/3 [K14709]
  118623569: solute carrier family 39 (zinc transporter), member 1/2/3 [K14709]
  SLC39A1 (118637805): solute carrier family 39 (zinc transporter), member 1/2/3 [K14709]
  SLC39A4 (118643313): solute carrier family 39 (zinc transporter), member 4 [K14710]
  SLC39A5 (118623410): solute carrier family 39 (zinc transporter), member 5 [K14711]
  SLC39A6 (118618872): solute carrier family 39 (zinc transporter), member 6 [K14712]
  SLC39A7 (118621535): solute carrier family 39 (zinc transporter), member 7 [K14713]
  SLC39A8 (118630485): solute carrier family 39 (zinc transporter), member 8 [K14714]
  SLC39A9 (118634926): solute carrier family 39 (zinc transporter), member 9 [K14715]
  SLC39A10 (118625453): solute carrier family 39 (zinc transporter), member 10 [K14716]
  SLC39A11 (118634569): solute carrier family 39 (zinc transporter), member 11 [K14717]
  SLC39A13 (118628873): solute carrier family 39 (zinc transporter), member 13 [K14719]
  SLC39A14 (118616002): solute carrier family 39 (zinc transporter), member 14 [K14720]
  VDAC2 (118632500): voltage-dependent anion-selective channel protein 2 [K15040]
  118615394: voltage-dependent anion-selective channel protein 3-like [K15041]
  VDAC3 (118622548): voltage-dependent anion-selective channel protein 3 isoform X1 [K15041]
  118635695: LOW QUALITY PROTEIN: voltage-dependent anion-selective channel protein 3-like [K15041]
  IRS1 (118625363): insulin receptor substrate 1 [K16172]
  EIF2AK2 (118630454): interferon-induced, double-stranded RNA-activated protein kinase [K16195; EC 2.7.11.1]
  IRS4 (118636678): insulin receptor substrate 4 [K17446]
  RB1CC1 (118631718): RB1-inducible coiled-coil protein 1 isoform X1 [K17589]
  ATG14 (118617072): beclin 1-associated autophagy-related key regulator [K17889]
  ATG2B (118623688): LOW QUALITY PROTEIN: autophagy-related protein 2 homolog B [K17906]
  ATG2A (118627856): autophagy-related protein 2 homolog A isoform X1 [K17906]
  118637829: LOW QUALITY PROTEIN: autophagy-related protein 2 homolog B-like [K17906]
  WIPI2 (118615399): WD repeat domain phosphoinositide-interacting protein 2 isoform X1 [K17908]
  WIPI1 (118634300): WD repeat domain phosphoinositide-interacting protein 1 isoform X1 [K17908]
  AMBRA1 (118628767): activating molecule in BECN1-regulated autophagy protein 1 isoform X1 [K17985]
  AGER (118621128): advanced glycosylation end product-specific receptor [K19722]
  ATG101 (118624521): autophagy-related protein 101 [K19730]
  RTN4 (118630433): reticulon-4 isoform X1 [K20720]
  RTN3 (118629093): reticulon-3 isoform X1 [K20723]
  MCU (118632183): calcium uniporter protein, mitochondrial [K20858]
  NRBF2 (118632039): nuclear receptor-binding factor 2 isoform X1 [K21246]
  ULK1 (118639772): serine/threonine-protein kinase ULK1 isoform X1 [K21357; EC 2.7.11.1]
  SLC11A2 (118623447): natural resistance-associated macrophage protein 2 isoform X1 [K21398]
  CYBB (118635805): cytochrome b-245 heavy chain [K21421; EC 1.-.-.-]
  NOX4 (118627695): NADPH oxidase 4 isoform X1 [K21423; EC 1.6.3.-]
